DNA replication in Kluyvera genomosp. 3

Class: Genetic information processing. Proteins placed by automatic annotation (unreviewed entries).

Member: ribonucleoside-diphosphate reductase (EC 1.17.4.1). Genes: nrdA (GY169_07510, A0A248KGY3)
  a 2'-deoxyribonucleoside 5'-diphosphate + [thioredoxin]-disulfide + H2O = a ribonucleoside 5'-diphosphate + [thioredoxin]-dithiol [RHEA:23252]
Other members. Genes: nrdB (GY169_07505, A0A248KHS5)
